Pathway: Nucleotide excision repair - Alistipes indistinctus
KEGG pathway ait03420
Organism: Alistipes indistinctus (Prokaryotes > Bacteria > Bacteroidota > Alistipes)
Derived from the reference map by orthology, which does not show that the pathway is active here.
Class: Genetic Information Processing > Replication and repair

Genes:
  mfd (AI2BBH_08080): transcription-repair-coupling factor [K03723; EC 5.6.2.4]
  AI2BBH_23940: UvrABC system protein A [K03701]
  AI2BBH_00630: UvrABC system protein A [K03701]
  uvrB (AI2BBH_11340): UvrABC system protein B [K03702]
  uvrC (AI2BBH_09290): UvrABC system protein C [K03703]
  AI2BBH_05900: DNA helicase [K03657; EC 5.6.2.4]
  AI2BBH_05360: hypothetical protein [K02335; EC 2.7.7.7]
  ligA (AI2BBH_20880): DNA ligase [K01972; EC 6.5.1.2]
